MapMan bin: Chromatin organisation > histone chaperone activities > HIRA histone chaperone complex > component UBN
Species: Aegilops tauschii
Database: MapMan bin assignment (PLAZA 5.0)
Identifier: 12.2.3.2
Parent bin: Chromatin organisation > histone chaperone activities > HIRA histone chaperone complex

Genes assigned to this bin (1):
- AET1Gv20641000
